A KEGG organism pathway
Organism: Prevotella herbatica (Prokaryotes > Bacteria > Bacteroidota > Prevotella)
The steps and any description are KEGG's general ones. This genome's genes are matched to them by orthology.

Reactions:
* L-Aspartate => 4-Phospho-L-aspartate. ATP + L-Aspartate <=> ADP + 4-Phospho-L-aspartate (R00480, EC 2.7.2.4). Catalysed by aspartate kinase: prwr041_00400; bifunctional aspartokinase / homoserine dehydrogenase 1: prwr041_26500.
* Pyruvate + L-Aspartate 4-semialdehyde => (2S,4S)-4-Hydroxy-2,3,4,5-tetrahydrodipicolinate. L-Aspartate 4-semialdehyde + Pyruvate <=> (2S,4S)-4-Hydroxy-2,3,4,5-tetrahydrodipicolinate + H2O (R10147, EC 4.3.3.7). Catalysed by 4-hydroxy-tetrahydrodipicolinate synthase: dapA (prwr041_00860).
* (2S,4S)-4-Hydroxy-2,3,4,5-tetrahydrodipicolinate => 2,3,4,5-Tetrahydrodipicolinate. 2,3,4,5-Tetrahydrodipicolinate + NAD+ + H2O <=> (2S,4S)-4-Hydroxy-2,3,4,5-tetrahydrodipicolinate + NADH + H+ (R04198, EC 1.17.1.8). Catalysed by 4-hydroxy-tetrahydrodipicolinate reductase: prwr041_10520.
* (2S,4S)-4-Hydroxy-2,3,4,5-tetrahydrodipicolinate => 2,3,4,5-Tetrahydrodipicolinate. 2,3,4,5-Tetrahydrodipicolinate + NADP+ + H2O <=> (2S,4S)-4-Hydroxy-2,3,4,5-tetrahydrodipicolinate + NADPH + H+ (R04199, EC 1.17.1.8). Catalysed by 4-hydroxy-tetrahydrodipicolinate reductase: prwr041_10520.

Other genes on the map:
* asd (prwr041_15470): aspartate-semialdehyde dehydrogenase [K00133; EC 1.2.1.11]

Name of this pathway: Monobactam biosynthesis - Prevotella herbatica
KEGG pathway pher00261
Class: Metabolism > Biosynthesis of other secondary metabolites
